Organism: Panicum virgatum
Source: PlantRegMap
Method: promoter motif matches that lie in conserved elements or pass the FunTFBS conservation filter

Targets with a functional binding site (FunTFBS) (43):
Pavir.J606400 Pavir.2NG527100 Pavir.7KG247100 Pavir.1NG303700 Pavir.9NG104100 Pavir.J114500 Pavir.5KG731300 Pavir.6NG168800 Pavir.2NG315300 Pavir.2NG182300 Pavir.3KG350100 Pavir.5KG013500 Pavir.1KG282200 Pavir.1KG000400 Pavir.9KG091600 Pavir.2KG566900 Pavir.5NG379900 Pavir.1NG040700 Pavir.9KG230100 Pavir.1NG363700 Pavir.7KG423400 Pavir.7KG391800 Pavir.1KG311900 Pavir.1NG453300 Pavir.9NG466600
Pavir.1KG508300 Pavir.3KG233800 Pavir.2KG348200 Pavir.J333300 Pavir.2NG053400 Pavir.9NG186800 Pavir.2NG331100 Pavir.4NG321600 Pavir.9KG272400 Pavir.1NG326900 Pavir.1KG478400 Pavir.3KG027100 Pavir.7NG383000 Pavir.9NG294500 Pavir.5NG355700 Pavir.9NG699200 Pavir.5NG522300 Pavir.9NG174900

Targets with a motif in a conserved element (219):
Pavir.5NG604700, Pavir.J559600, Pavir.1KG234200, Pavir.4NG211800, Pavir.1KG423700, Pavir.9NG553900, Pavir.9KG478100, Pavir.9NG352600, Pavir.7NG315500, Pavir.9NG691200, Pavir.7NG115000, Pavir.8NG323500, Pavir.7NG334600, Pavir.1KG477800, Pavir.9NG543500, Pavir.7KG041500, Pavir.5NG570400, Pavir.9NG641400, Pavir.6KG113800, Pavir.6KG027000, Pavir.2KG130400, Pavir.9KG423800, Pavir.2KG264200, Pavir.1NG282000, Pavir.8KG378500,
Pavir.4NG114600, Pavir.2KG083400, Pavir.6KG114800, Pavir.1NG409900, Pavir.9KG406900, Pavir.2NG251000, Pavir.6KG115100, Pavir.5KG539800, Pavir.1NG419300, Pavir.9KG483600, Pavir.2NG007600, Pavir.5KG608000, Pavir.7NG345500, Pavir.9NG170200, Pavir.5KG337600, Pavir.1NG313800, Pavir.9NG082500, Pavir.1KG536600, Pavir.1KG547100, Pavir.1KG439000, Pavir.1NG077700, Pavir.9NG002100, Pavir.2KG035800, Pavir.2NG226800, Pavir.J138400,
Pavir.9NG660300, Pavir.5NG307800, Pavir.9NG260400, Pavir.7KG213100, Pavir.7NG082900, Pavir.2NG080400, Pavir.2KG394400, Pavir.9KG078600, Pavir.7KG006900, Pavir.2NG086400, Pavir.2KG375600, Pavir.3NG296900, Pavir.3KG223600, Pavir.J057600, Pavir.7KG199600, Pavir.7NG251900, Pavir.4KG045200, Pavir.6NG289600, Pavir.5NG093900, Pavir.6KG168600, Pavir.9NG601400, Pavir.5NG020500, Pavir.7NG409200, Pavir.2KG054600, Pavir.1KG311400,
Pavir.1NG286000, Pavir.1NG282600, Pavir.2KG342700, Pavir.9NG117200, Pavir.6KG112600, Pavir.1KG067700, Pavir.4KG103800, Pavir.9NG432900, Pavir.7KG023500, Pavir.4KG103700, Pavir.J559700, Pavir.1KG317500, Pavir.6KG115400, Pavir.1KG229600, Pavir.2NG222900, Pavir.J612500, Pavir.5NG161400, Pavir.8NG350500, Pavir.2KG036600, Pavir.4KG244900, Pavir.6KG098300, Pavir.3NG045800, Pavir.9NG371000, Pavir.8NG067900, Pavir.5NG429400,
Pavir.8NG262600, Pavir.J104100, Pavir.8NG141300, Pavir.J766600, Pavir.7NG225000, Pavir.9NG604100, Pavir.6NG118400, Pavir.9KG104400, Pavir.6KG137200, Pavir.5NG496700, Pavir.7KG285600, Pavir.8KG328200, Pavir.7KG283500, Pavir.6KG062100, Pavir.9NG694200, Pavir.9NG118900, Pavir.5KG021400, Pavir.4KG071600, Pavir.5KG513200, Pavir.6KG301200, Pavir.7NG022700, Pavir.1NG129900, Pavir.9KG483000, Pavir.7NG304900, Pavir.9NG004400,
Pavir.2NG158100, Pavir.6KG115800, Pavir.2NG231500, Pavir.2NG234200, Pavir.4NG302200, Pavir.1NG210700, Pavir.6KG257900, Pavir.1NG557900, Pavir.2KG334000, Pavir.2KG566500, Pavir.2NG219000, Pavir.9NG173800, Pavir.1KG046800, Pavir.2NG562800, Pavir.9NG201500, Pavir.4NG185900, Pavir.9KG608400, Pavir.7NG025200, Pavir.J531200, Pavir.8NG231500, Pavir.9NG791500, Pavir.4NG001200, Pavir.5KG433700, Pavir.2KG376300, Pavir.3KG188400,
Pavir.5NG195000, Pavir.4KG233900, Pavir.9KG381100, Pavir.5NG316800, Pavir.1KG469300, Pavir.6NG032000, Pavir.4KG045300, Pavir.5KG082600, Pavir.6KG413600, Pavir.5KG028400, Pavir.6NG096300, Pavir.9NG658600, Pavir.9KG190800, Pavir.5KG434400, Pavir.J445700, Pavir.1NG222200, Pavir.7KG416200, Pavir.8KG106100, Pavir.6KG202000, Pavir.4NG232300, Pavir.5KG155800, Pavir.1NG476400, Pavir.1KG380200, Pavir.7NG345400, Pavir.6NG132300,
Pavir.2NG302000, Pavir.1NG182600, Pavir.7NG078900, Pavir.3NG126100, Pavir.2KG280900, Pavir.8NG336600, Pavir.5KG652200, Pavir.3KG212600, Pavir.4NG038200, Pavir.5NG155100, Pavir.7KG343800, Pavir.7KG201200, Pavir.9KG084000, Pavir.8NG031000, Pavir.8KG041200, Pavir.5KG072700, Pavir.2KG375300, Pavir.9NG718000, Pavir.6NG028900, Pavir.J478400, Pavir.4NG342000, Pavir.5NG150900, Pavir.4NG146900, Pavir.9NG171200, Pavir.6KG191100,
Pavir.2NG374300, Pavir.2NG158200, Pavir.4KG091900, Pavir.4NG229400, Pavir.5KG598300, Pavir.6KG098400, Pavir.5KG570500, Pavir.3NG243900, Pavir.9NG831200, Pavir.4NG091100, Pavir.9NG192500, Pavir.8KG374400, Pavir.2KG330800, Pavir.9KG495000, Pavir.3NG122100, Pavir.4NG127200, Pavir.8KG354800, Pavir.6KG004100, Pavir.4KG319700

Regulon: Pavir.J345100 targets
